A KEGG organism pathway
Organism: Caproicibacterium lactatifermentans (Prokaryotes > Bacteria > Clostridia > Caproicibacterium)
Genes are placed on KEGG's reference pathway by orthology. The organism may not use every step.
Only part of this genome's gene assignments is listed here.

Genes
  secA (GJQ69_00405): preprotein translocase subunit SecA [K03070; EC 7.4.2.8]
  secE (GJQ69_01545): preprotein translocase subunit SecE [K03073]
  secF (GJQ69_03405): preprotein translocase subunit SecF [K03074]
  secG (GJQ69_02785): preprotein translocase subunit SecG [K03075]
  secY (GJQ69_01780): preprotein translocase subunit SecY [K03076]
  ftsY (GJQ69_04795): fused signal recognition particle receptor [K03110]
  yajC (GJQ69_05330): preprotein translocase subunit YajC [K03210]
  yidC (GJQ69_09665): YidC/Oxa1 family membrane protein insertase [K03217]

The pathway described above: Bacterial secretion system - Caproicibacterium lactatifermentans
KEGG pathway clf03070
Class: Environmental Information Processing > Membrane transport
